Organism: Rattus norvegicus (translated from human by orthology)
Evidence: text mining, prediction, high-throughput screens or automatic expansion of pathway diagrams; not curated as such by hand

Text-mined or predicted regulation:
1. A6HIJ2 induces transcription of [this gene product] [ExTRI; PMID 22561605]
2. Transcription factors without a cited paper, each regulates transcription of [this gene product]: A0A0G2JXN7, A6J8V5, A6JL60, Cebpb, Chd2, E2f6, Ep300, Fos, Gata2, Jund, Max, Mef2a, Myc, Nrf1, Rad21, Rxra, Smarcc1, Smc3, Sp1, Spi1, Taf1, Tbp, Tcf12, Tfap2a, Usf2, Yy1, Zeb1 [ENCODE-distal]; A0A8I5ZMQ8, Egr1, Tfap2c [ENCODE-distal, PAZAR, DoRothEA confidence D]; A6HTZ6, A6IHA5, Bhlhe40, Crem, Nfkb2, Tcf3 [ReMap, DoRothEA confidence D]; A6JIQ4, Batf, Ebf1 [ENCODE-distal, ENCODE-proximal]; A6KC47, Esr1, Ets1, Foxa1, Foxp1, Gata3, Hnf4a, Tal1 [PAZAR, DoRothEA confidence D]; Bcl11a, Nfkb1 [ENCODE-distal, ENCODE-proximal, ReMap, DoRothEA confidence D]; Fli1 [ARACNe-GTEx, ReMap, DoRothEA confidence C]; Mef2c, Pax5 [ENCODE-distal, ReMap, DoRothEA confidence D]

Target: Gpr132
Identifier: A0A8I6A964